# Propanoate metabolism - Salvia splendens (scarlet sage)
KEGG pathway sspl00640
Organism: Salvia splendens (scarlet sage) (Eukaryotes > Plants > Eudicots > Mint family)
Genes are placed on KEGG's reference pathway by orthology. The organism may not use every step.
Class: Metabolism > Carbohydrate metabolism

Malonate semialdehyde pathway, propanoyl-CoA => acetyl-CoA (module M00013, partly present):
(1) Propanoyl-CoA <=> Propenoyl-CoA. Propanoyl-CoA + Oxygen <=> Propenoyl-CoA + Hydrogen peroxide (R12356, EC 1.3.3.6). Catalysed by acyl-CoA oxidase: 121746930, 121755586, 121758986, 121759975, 121766045, 121792097, 121796146, 121799893.
(2) Propenoyl-CoA <=> 3-Hydroxypropionyl-CoA. 3-Hydroxypropionyl-CoA <=> Propenoyl-CoA + H2O (R03045, EC 4.2.1.17). Catalysed by enoyl-CoA hydratase: 121796060, 121801444.
(3) 3-Hydroxypropionyl-CoA => 3-Hydroxypropanoate. 3-Hydroxypropanoate + CoA <=> 3-Hydroxypropionyl-CoA + H2O (R03158, EC 3.1.2.4). Catalysed by 3-hydroxyisobutyryl-CoA hydrolase: 121742493, 121745447, 121749712, 121751917, 121755895, 121759745, 121762504, 121765765, 121784357, 121809104.
(4) 3-Hydroxypropanoate <=> 3-Oxopropanoate. 3-Hydroxypropanoate + NAD+ <=> 3-Oxopropanoate + NADH + H+ (R01608, EC 1.1.1.59). Catalysed by 3-hydroxyisobutyrate/3-hydroxypropionate dehydrogenase: 121746195.
(5) 3-Oxopropanoate => Acetyl-CoA. 3-Oxopropanoate + CoA + NAD+ <=> Acetyl-CoA + CO2 + NADH + H+ (R00705, EC 1.2.1.18, 1.2.1.27). Catalysed by malonate-semialdehyde dehydrogenase (acetylating) / methylmalonate-semialdehyde dehydrogenase: 121753993, 121753994, 121755839, 121758775, 121759450. Alternatively: 3-Oxopropanoate + CoA + NADP+ <=> Acetyl-CoA + CO2 + NADPH + H+ (R00706, EC 1.2.1.18). Catalysed by malonate-semialdehyde dehydrogenase (acetylating) / methylmalonate-semialdehyde dehydrogenase: 121753993, 121753994, 121755839, 121758775, 121759450.

Further reactions:
* (2S,3R)-3-Hydroxybutane-1,2,3-tricarboxylate <=> Succinate. (2S,3R)-3-Hydroxybutane-1,2,3-tricarboxylate <=> Pyruvate + Succinate (R00409, EC 4.1.3.30). Catalysed by isocitrate/methylisocitrate lyase: 121754167, 121758237, 121810909.
* Propanoyl-CoA <=> Propionyladenylate. Propionyladenylate + CoA <=> AMP + Propanoyl-CoA (R00926, EC 6.2.1.1). Catalysed by acetyl-CoA synthetase: 121756780, 121762092, 121765323.
* Propionyladenylate <=> Propanoate. ATP + Propanoate <=> Diphosphate + Propionyladenylate (R01354, EC 6.2.1.1). Catalysed by acetyl-CoA synthetase: 121756780, 121762092, 121765323.
* Thiamin diphosphate + 2-Oxobutanoate => 2-(alpha-Hydroxypropyl)thiamine diphosphate. 2-Oxobutanoate + Thiamin diphosphate <=> 2-(alpha-Hydroxypropyl)thiamine diphosphate + CO2 (R10996, EC 1.2.4.4). Catalysed by 2-oxoisovalerate dehydrogenase E1 component subunit alpha: 121768750, 121772383, 121778616, 121783020, 121785939, 121810693; 2-oxoisovalerate dehydrogenase E1 component subunit beta: 121767141.
* 2-(alpha-Hydroxypropyl)thiamine diphosphate + Enzyme N6-(lipoyl)lysine <=> Enzyme N6-(S-propyldihydrolipoyl)lysine + Thiamin diphosphate (R10997, EC 1.2.4.4). Catalysed by 2-oxoisovalerate dehydrogenase E1 component subunit alpha: 121768750, 121772383, 121778616, 121783020, 121785939, 121810693; 2-oxoisovalerate dehydrogenase E1 component subunit beta: 121767141.
* Enzyme N6-(S-propyldihydrolipoyl)lysine => Enzyme N6-(dihydrolipoyl)lysine + Propanoyl-CoA. Propanoyl-CoA + Enzyme N6-(dihydrolipoyl)lysine <=> CoA + Enzyme N6-(S-propyldihydrolipoyl)lysine (R10998, EC 2.3.1.168). Catalysed by 2-oxoisovalerate dehydrogenase E2 component (dihydrolipoyl transacylase): 121759317, 121807917.
* Enzyme N6-(dihydrolipoyl)lysine => Enzyme N6-(lipoyl)lysine. Enzyme N6-(dihydrolipoyl)lysine + NAD+ <=> Enzyme N6-(lipoyl)lysine + NADH + H+ (R07618, EC 1.8.1.4). Catalysed by dihydrolipoyl dehydrogenase: 121749036, 121767638, 121768138, 121771820, 121771955, 121792318, 121796082, 121799806, 121801228, 121801853, 121807320.
* Acetyl-CoA => Malonyl-CoA. ATP + Acetyl-CoA + HCO3- <=> ADP + Orthophosphate + Malonyl-CoA (R00742, EC 6.4.1.2). Catalysed by acetyl-CoA carboxylase, biotin carboxylase subunit: 121772729, 121794608, 121801182, 121801951, 121807633; acetyl-CoA carboxylase carboxyl transferase subunit alpha: 121784978, 121785036, 121809708, 121809787; acetyl-CoA carboxylase carboxyl transferase subunit beta: 121788939, 121809565, accD (59436041); acetyl-CoA carboxylase biotin carboxyl carrier protein: 121761537, 121765239, 121778316, 121780048, 121782298, 121782873, 121784202, 121785138, 121786226, 121791057; acetyl-CoA carboxylase / biotin carboxylase 1: 121754703, 121792868.
* Malonyl-CoA => Acetyl-CoA. Malonyl-CoA <=> Acetyl-CoA + CO2 (R00233, EC 4.1.1.9). Catalysed by malonyl-CoA decarboxylase: 121789365, 121804508, 121806265.
* (S)-Methylmalonate semialdehyde => Propanoyl-CoA. (S)-Methylmalonate semialdehyde + CoA + NAD+ <=> Propanoyl-CoA + CO2 + NADH + H+ (R00935, EC 1.2.1.27). Catalysed by malonate-semialdehyde dehydrogenase (acetylating) / methylmalonate-semialdehyde dehydrogenase: 121753993, 121753994, 121755839, 121758775, 121759450.
* Succinate <=> Succinyl-CoA. GTP + Succinate + CoA <=> GDP + Orthophosphate + Succinyl-CoA (R00432, EC 6.2.1.4). Catalysed by succinyl-CoA synthetase alpha subunit: 121741112, 121743355, 121761332, 121766043; succinyl-CoA synthetase beta subunit: 121760995, 121763579, 121794405.
* 2-Hydroxybutanoic acid <=> 2-Oxobutanoate. 2-Hydroxybutanoic acid + NAD+ <=> 2-Oxobutanoate + NADH + H+ (R01000, EC 1.1.1.27). Catalysed by L-lactate dehydrogenase: 121795675, 121799317.
